Riboflavin metabolism - Arachidicoccus ginsenosidimutans
KEGG pathway arb00740
Organism: Arachidicoccus ginsenosidimutans (Prokaryotes > Bacteria > Bacteroidota > Arachidicoccus)
Genes are placed on KEGG's reference pathway by orthology. The organism may not use every step.
Only part of this genome's gene assignments is listed here.
Class: Metabolism > Metabolism of cofactors and vitamins

[Riboflavin biosynthesis, plants and bacteria, GTP => riboflavin/FMN/FAD (module M00125, partly present)]
1) GTP => 2,5-Diamino-6-(5-phospho-D-ribosylamino)pyrimidin-4(3H)-one. GTP + 4 H2O <=> Formate + 2,5-Diamino-6-(5-phospho-D-ribosylamino)pyrimidin-4(3H)-one + 2 Orthophosphate (R00425, EC 3.5.4.25). Catalysed by 3,4-dihydroxy 2-butanone 4-phosphate synthase / GTP cyclohydrolase II: A9P82_03110.
2) 2,5-Diamino-6-(5-phospho-D-ribosylamino)pyrimidin-4(3H)-one => 5-Amino-6-(5'-phosphoribosylamino)uracil. 2,5-Diamino-6-(5-phospho-D-ribosylamino)pyrimidin-4(3H)-one + H2O <=> 5-Amino-6-(5'-phosphoribosylamino)uracil + Ammonia (R03459, EC 3.5.4.26). Catalysed by diaminohydroxyphosphoribosylaminopyrimidine deaminase / 5-amino-6-(5-phosphoribosylamino)uracil reductase: A9P82_04105.
3) 5-Amino-6-(5'-phosphoribosylamino)uracil => 5-Amino-6-(5'-phospho-D-ribitylamino)uracil. 5-Amino-6-(5'-phospho-D-ribitylamino)uracil + NADP+ <=> 5-Amino-6-(5'-phosphoribosylamino)uracil + NADPH + H+ (R03458, EC 1.1.1.193). Catalysed by diaminohydroxyphosphoribosylaminopyrimidine deaminase / 5-amino-6-(5-phosphoribosylamino)uracil reductase: A9P82_04105.
4) 5-Amino-6-(5'-phospho-D-ribitylamino)uracil => 5-Amino-6-(1-D-ribitylamino)uracil. Reaction R07280.
5) New starting compound: D-Ribulose 5-phosphate => L-3,4-Dihydroxybutan-2-one 4-phosphate. D-Ribulose 5-phosphate <=> L-3,4-Dihydroxybutan-2-one 4-phosphate + Formate (R07281, EC 4.1.99.12). Catalysed by 3,4-dihydroxy 2-butanone 4-phosphate synthase / GTP cyclohydrolase II: A9P82_03110.
6) 5-Amino-6-(1-D-ribitylamino)uracil + L-3,4-Dihydroxybutan-2-one 4-phosphate => 6,7-Dimethyl-8-(D-ribityl)lumazine. 5-Amino-6-(1-D-ribitylamino)uracil + L-3,4-Dihydroxybutan-2-one 4-phosphate <=> 6,7-Dimethyl-8-(D-ribityl)lumazine + 2 H2O + Orthophosphate (R04457, EC 2.5.1.78). Catalysed by 6,7-dimethyl-8-ribityllumazine synthase: A9P82_03630.
7) 6,7-Dimethyl-8-(D-ribityl)lumazine => Riboflavin. 2 6,7-Dimethyl-8-(D-ribityl)lumazine <=> Riboflavin + 5-Amino-6-(1-D-ribitylamino)uracil (R00066, EC 2.5.1.9). Catalysed by riboflavin synthase: A9P82_01575.
8) Riboflavin => FMN. ATP + Riboflavin <=> ADP + FMN (R00549, EC 2.7.1.26). Catalysed by riboflavin kinase / FMN adenylyltransferase: A9P82_09945.
9) FMN => FAD. ATP + FMN <=> Diphosphate + FAD (R00161, EC 2.7.7.2). Catalysed by riboflavin kinase / FMN adenylyltransferase: A9P82_09945.

[Further reactions]
  Dimethylallyl phosphate + Reduced FMN => Prenylated FMNH2. Dimethylallyl phosphate + Reduced FMN <=> Prenylated FMNH2 + Orthophosphate (R11225, EC 2.5.1.129). Catalysed by flavin prenyltransferase: A9P82_04510.
  Dimethylallyl diphosphate => Dimethylallyl phosphate. Dimethylallyl diphosphate + H2O <=> Dimethylallyl phosphate + Orthophosphate (R12896, EC 3.6.1.-). Catalysed by ADP-ribose diphosphatase: A9P82_08120.
